L-tryptophan biosynthesis in Crenothrix polyspora

Class: Amino-acid biosynthesis. Proteins placed by automatic annotation (unreviewed entries).

Sub-pathway: L-tryptophan from chorismate
Step 1 of 5: anthranilate synthase (EC 4.1.3.27). Genes: trpE (CRENPOLYSF2_1530008, A0A1R4H232), trpE (CRENPOLYSF1_440046, A0A1R4HBJ9)
  chorismate + L-glutamine = anthranilate + pyruvate + L-glutamate + H(+) [RHEA:21732]
Step 2 of 5: anthranilate phosphoribosyltransferase (EC 2.4.2.18). Genes: trpD (CRENPOLYSF1_200072, A0A1R4H661), trpD (CRENPOLYSF2_890007, A0A1R4HJB1)
  N-(5-phospho-beta-D-ribosyl)anthranilate + diphosphate = 5-phospho-alpha-D-ribose 1-diphosphate + anthranilate [RHEA:11768]
Step 3 of 5: phosphoribosylanthranilate isomerase (EC 5.3.1.24). Genes: trpF (CRENPOLYSF1_1230010, A0A1R4H0U2), trpF (CRENPOLYSF2_80014, A0A1R4HI84)
  N-(5-phospho-beta-D-ribosyl)anthranilate = 1-(2-carboxyphenylamino)-1-deoxy-D-ribulose 5-phosphate [RHEA:21540]
Step 4 of 5: indole-3-glycerol-phosphate synthase (EC 4.1.1.48). Genes: trpC (CRENPOLYSF1_200073, A0A1R4H655), trpC (CRENPOLYSF2_890006, A0A1R4HIV5)
  1-(2-carboxyphenylamino)-1-deoxy-D-ribulose 5-phosphate + H(+) = (1S,2R)-1-C-(indol-3-yl)glycerol 3-phosphate + CO2 + H2O [RHEA:23476]
Step 5 of 5: tryptophan synthase (EC 4.2.1.20). Genes: trpA (CRENPOLYSF1_1230008, A0A1R4H0T9), trpB (CRENPOLYSF1_1230009, A0A1R4H1V7), trpB (CRENPOLYSF2_80013, A0A1R4HI73), trpA (CRENPOLYSF2_80012, A0A1R4HI82)
  (1S,2R)-1-C-(indol-3-yl)glycerol 3-phosphate + L-serine = D-glyceraldehyde 3-phosphate + L-tryptophan + H2O [RHEA:10532]
